# Tyrosine metabolism - Fomitiporia mediterranea
KEGG pathway fme00350
Organism: Fomitiporia mediterranea (Eukaryotes > Fungi > Basidiomycetes > Agaricomycetes)
Derived from the reference map by orthology, which does not show that the pathway is active here.
Class: Metabolism > Amino acid metabolism

Catecholamine biosynthesis, tyrosine => dopamine => noradrenaline => adrenaline (module M00042, partly present)
(1) L-Tyrosine => 3,4-Dihydroxy-L-phenylalanine. L-Tyrosine + Oxygen <=> 3,4-Dihydroxy-L-phenylalanine + H2O (R00731, EC 1.14.18.1). Catalysed by tyrosinase: FOMMEDRAFT_136217, FOMMEDRAFT_92287.
(2) 3,4-Dihydroxy-L-phenylalanine => Dopamine. 3,4-Dihydroxy-L-phenylalanine <=> Dopamine + CO2 (R02080, EC 4.1.1.28). Catalysed by aromatic-L-amino-acid/L-tryptophan decarboxylase: FOMMEDRAFT_171270.
(3) Dopamine => L-Noradrenaline. Reaction R02535. No gene is listed for this step.
(4) L-Noradrenaline => L-Adrenaline. Reaction R02533. No gene is listed for this step.

Further reactions
  L-Tyrosine <=> 3-(4-Hydroxyphenyl)pyruvate. L-Tyrosine + 2-Oxoglutarate <=> 3-(4-Hydroxyphenyl)pyruvate + L-Glutamate (R00734, EC 2.6.1.1, 2.6.1.5, 2.6.1.57, 2.6.1.9). Catalysed by histidinol-phosphate aminotransferase: FOMMEDRAFT_118697; aromatic amino acid aminotransferase I / 2-aminoadipate transaminase: FOMMEDRAFT_169725, FOMMEDRAFT_61360; aspartate aminotransferase, cytoplasmic: FOMMEDRAFT_132275; aspartate aminotransferase, mitochondrial: FOMMEDRAFT_105655.
  Homogentisate => 4-Maleylacetoacetate. Homogentisate + Oxygen <=> 4-Maleylacetoacetate (R02519, EC 1.13.11.5). Catalysed by homogentisate 1,2-dioxygenase: FOMMEDRAFT_131338.
  5,6-Dihydroxyindole => Indole-5,6-quinone. 2 5,6-Dihydroxyindole + Oxygen <=> 2 Indole-5,6-quinone + 2 H2O (R04884, EC 1.14.18.1). Catalysed by tyrosinase: FOMMEDRAFT_136217, FOMMEDRAFT_92287.
  L-Tyrosine => Tyramine. L-Tyrosine <=> Tyramine + CO2 (R00736, EC 4.1.1.28). Catalysed by aromatic-L-amino-acid/L-tryptophan decarboxylase: FOMMEDRAFT_171270.
  Tyramine => 4-Hydroxyphenylacetaldehyde. Tyramine + H2O + Oxygen <=> 4-Hydroxyphenylacetaldehyde + Ammonia + Hydrogen peroxide (R02382, EC 1.4.3.21). Catalysed by primary-amine oxidase: FOMMEDRAFT_126935.
  3-Fumarylpyruvate => Pyruvate + Fumarate. 3-Fumarylpyruvate + H2O <=> Fumarate + Pyruvate (R01085, EC 3.7.1.5). Catalysed by acylpyruvate hydrolase: FOMMEDRAFT_134793.
  L-Tyrosine => Dopaquinone. 3,4-Dihydroxy-L-phenylalanine + L-Tyrosine + Oxygen <=> Dopaquinone + 3,4-Dihydroxy-L-phenylalanine + H2O (R02078, EC 1.14.18.1). Catalysed by tyrosinase: FOMMEDRAFT_136217, FOMMEDRAFT_92287.
  3-(4-Hydroxyphenyl)pyruvate <=> 2-Hydroxy-3-(4-hydroxyphenyl)propenoate (R03342, EC 5.3.2.1). Catalysed by phenylpyruvate tautomerase: FOMMEDRAFT_104675.
  2,4-Dihydroxyhept-2-enedioate => Succinate semialdehyde. Succinate semialdehyde + Pyruvate <=> 2,4-Dihydroxyhept-2-enedioate (R01647, EC 4.1.2.52). Catalysed by 4-hydroxy-2-oxoheptanedioate aldolase: FOMMEDRAFT_16369.
  Succinate semialdehyde => Succinate. Succinate semialdehyde + NAD+ + H2O <=> Succinate + NADH + H+ (R00713, EC 1.2.1.16). Catalysed by succinate-semialdehyde dehydrogenase / glutarate-semialdehyde dehydrogenase: FOMMEDRAFT_147637.
  Succinate semialdehyde => Succinate. Succinate semialdehyde + NADP+ + H2O <=> Succinate + NADPH + H+ (R00714, EC 1.2.1.16, 1.2.1.79). Catalysed by succinate-semialdehyde dehydrogenase / glutarate-semialdehyde dehydrogenase: FOMMEDRAFT_147637.
  Dopamine => 3,4-Dihydroxyphenylacetaldehyde. Dopamine + H2O + Oxygen <=> 3,4-Dihydroxyphenylacetaldehyde + Ammonia + Hydrogen peroxide (R04300, EC 1.4.3.21). Catalysed by primary-amine oxidase: FOMMEDRAFT_126935.
  3,4-Dihydroxyphenylethyleneglycol <=> 3,4-Dihydroxymandelaldehyde. 3,4-Dihydroxyphenylethyleneglycol + NAD+ <=> 3,4-Dihydroxymandelaldehyde + NADH + H+ (R04880, EC 1.1.1.1). Catalysed by S-(hydroxymethyl)glutathione dehydrogenase / alcohol dehydrogenase: FOMMEDRAFT_110300; alcohol dehydrogenase, propanol-preferring: FOMMEDRAFT_103768, FOMMEDRAFT_161266, FOMMEDRAFT_21050, FOMMEDRAFT_31576, FOMMEDRAFT_97400.
